Chorismate biosynthesis in Allofrancisella frigidaquae

Class: Metabolic intermediate biosynthesis. Proteins placed by automatic annotation (unreviewed entries).

Sub-pathway: chorismate from D-erythrose 4-phosphate and phosphoenolpyruvate
Step 1 of 7: 3-deoxy-7-phosphoheptulonate synthase (EC 2.5.1.54). Genes: E3E15_04150 (A0A6M3HTM1)
  D-erythrose 4-phosphate + phosphoenolpyruvate + H2O = 7-phospho-2-dehydro-3-deoxy-D-arabino-heptonate + phosphate [RHEA:14717]
Step 2 of 7: 3-dehydroquinate synthase (EC 4.2.3.4). Genes: aroB (E3E15_03650, A0A6M3HWR8)
  7-phospho-2-dehydro-3-deoxy-D-arabino-heptonate = 3-dehydroquinate + phosphate [RHEA:21968]
Step 3 of 7: 3-dehydroquinate dehydratase (EC 4.2.1.10). Genes: aroQ (E3E15_05240, A0A6M3HYP2)
  3-dehydroquinate = 3-dehydroshikimate + H2O [RHEA:21096]
Step 4 of 7: shikimate dehydrogenase (NADP(+)) (EC 1.1.1.25). Genes: aroE (E3E15_07275, A0A6M3HZU9)
  shikimate + NADP(+) = 3-dehydroshikimate + NADPH + H(+) [RHEA:17737]
Step 5 of 7: shikimate kinase (EC 2.7.1.71). Genes: aroK (E3E15_03645, A0A6M3HTZ0)
  shikimate + ATP = 3-phosphoshikimate + ADP + H(+) [RHEA:13121]
Step 6 of 7: 3-phosphoshikimate 1-carboxyvinyltransferase (EC 2.5.1.19). Genes: aroA (E3E15_04850, A0A6M3HU24)
  3-phosphoshikimate + phosphoenolpyruvate = 5-O-(1-carboxyvinyl)-3-phosphoshikimate + phosphate [RHEA:21256]
Step 7 of 7: chorismate synthase (EC 4.2.3.5). Genes: aroC (E3E15_05425, A0A6M3HU94)
  5-O-(1-carboxyvinyl)-3-phosphoshikimate = chorismate + phosphate [RHEA:21020]
